A KEGG organism pathway
Organism: Pocillopora damicornis (lace coral) (Eukaryotes > Animals > other Eumetazoa > Cnidarians)
Genes are placed on KEGG's reference pathway by orthology. The organism may not use every step.

[Interactions and regulation (reference wiring, genes placed by orthology)]
  Key: -> activation, -| inhibition, => induced expression, =| repressed expression, --- binding, -+- dissociation, ..> indirect effect, -/- lost interaction, ... state change.
  113676951 [SEC13]/113666283 [SEC31] --- 113668969 [SEC23]/113673265 [SEC24]/113667392 [SEC24]; 113678585 [SAR1]
  113673720 [PREB] -> 113678585 [SAR1]
  113684451 [ERO1LB] -> 113671467 [PDIA1] group (113671467 [PDIA1], 113679674 [PDIA4], 113669385 [PDIA6], 113679465 [PDIA6], 113676331 [PDIA6], 113665821 [ERP29], 113677544 [TXNDC5])
  113686512 [BCAP31] --- the complex of 113675762 [SSR1] group (113675762 [SSR1], 113683459 [SSR2], 113672217 [SSR3], 113664366 [SSR4]) + 113667419 [SEC61A]/113676061 [SEC61B]
  113683087 [SVIP] -| 113664869 [UBXN1_4]/113668123 [UBXN6]/113665003 [NSFL1C]; 113680088 [NPLOC4]
  113683087 [SVIP] --- 113664571 [VCP]
  113664869 [UBXN1_4]/113668123 [UBXN6]/113665003 [NSFL1C] --- 113664571 [VCP]
  113680088 [NPLOC4] --- 113664571 [VCP]; 113673744 [UFD1]
  113681556 [EIF2S1] -> 113670326 [ATF4]
  113677062 [WFS1] -| 113679374 [ATF6A]
  113671430 [ERN1] -> 113673552 [TRAF2]/113686733 [TRAF2]; 113679381 [XBP1]
  113681688 [MAP2K7] -> 113664928 [JNK]
  113666743 [BCL2]/113675715 [BCL2] -| 113669589 [BAX]/113673481 [BAK]

[Genes]
  113667419: protein transport protein Sec61 subunit alpha [K10956]
  113676061: protein transport protein Sec61 subunit beta-like [K09481]
  113672212: translocation protein SEC62-like [K12275]
  113687059: translocation protein SEC63 homolog [K09540]
  113674115: dolichyl-diphosphooligosaccharide--protein glycosyltransferase subunit 1-like [K12666]
  113672057: dolichyl-diphosphooligosaccharide--protein glycosyltransferase subunit 2-like [K12667]
  113667533: dolichyl-diphosphooligosaccharide--protein glycosyltransferase subunit DAD1-like [K12668]
  113678754: dolichyl-diphosphooligosaccharide--protein glycosyltransferase 48 kDa subunit-like [K12670]
  113667964: dolichyl-diphosphooligosaccharide--protein glycosyltransferase subunit STT3B-like [K07151; EC 2.4.99.18]
  113669392: dolichyl-diphosphooligosaccharide--protein glycosyltransferase subunit STT3A [K07151; EC 2.4.99.18]
  113671249: tumor suppressor candidate 3-like [K19478]
  113674801: oligosaccharyltransferase complex subunit ostc-B-like [K26501]
  113668843: transmembrane protein 258 [K26502]
  113667488: mannosyl-oligosaccharide glucosidase-like [K01228; EC 3.2.1.106]
  113674431: LOW QUALITY PROTEIN: ribosome-binding protein 1-like [K14000]
  113681649: nucleotide exchange factor SIL1-like [K14001]
  113675292: hypoxia up-regulated protein 1-like [K09486]
  113673571: endoplasmic reticulum chaperone BiP-like [K09490; EC 5.6.1.10]
  113666761: dnaJ homolog subfamily B member 11-like [K09517]
  113672519: dnaJ homolog subfamily C member 1-like [K09521]
  113686277: dnaJ homolog subfamily C member 3-like [K09523]
  113666776: dnaJ homolog subfamily C member 10-like [K09530; EC 1.8.4.-]
  113679920: endoplasmin-like [K09487]
  113679869: neutral alpha-glucosidase AB-like [K05546; EC 3.2.1.207]
  113678345: glucosidase 2 subunit beta-like isoform X1 [K08288]
  113685444: calnexin-like [K08054]
  113672683: protein disulfide-isomerase A3-like [K08056; EC 5.3.4.1]
  113679965: calreticulin-like [K08057]
  113678818: mannosyl-oligosaccharide 1,2-alpha-mannosidase IA-like [K01230; EC 3.2.1.113]
  113665639: endoplasmic reticulum mannosyl-oligosaccharide 1,2-alpha-mannosidase-like [K23741; EC 3.2.1.209]
  113673540: endoplasmic reticulum mannosyl-oligosaccharide 1,2-alpha-mannosidase-like [K23741; EC 3.2.1.209]
  113685597: vesicular integral-membrane protein VIP36-like [K10082]
  113685021: protein ERGIC-53-like [K10080]
  113673720: prolactin regulatory element-binding protein-like [K14003]
  113678585: GTP-binding protein SAR1b-like isoform X1 [K07953; EC 3.6.5.-]
  113676951: protein SEC13 homolog [K14004]
  113666283: LOW QUALITY PROTEIN: protein transport protein Sec31A-like [K14005]
  113668969: protein transport protein Sec23A-like [K14006]
  113673265: protein transport protein Sec24A-like [K14007]
  113667392: protein transport protein Sec24C-like isoform X1 [K14007]
  113682052: UDP-glucose:glycoprotein glucosyltransferase 1-like [K11718; EC 2.4.1.-]
  113683698: ER degradation-enhancing alpha-mannosidase-like protein 1 [K10084]
  113677433: LOW QUALITY PROTEIN: ER degradation-enhancing alpha-mannosidase-like protein 2 [K10085]
  113685511: ER degradation-enhancing alpha-mannosidase-like protein 3 [K10086]
  113671467: protein disulfide-isomerase 2-like [K09580; EC 5.3.4.1]
  113679674: protein disulfide-isomerase A4-like [K09582; EC 5.3.4.1]
  113669385: protein disulfide-isomerase A6-like [K09584; EC 5.3.4.1]
  113679465: protein disulfide isomerase-like 2-2 [K09584; EC 5.3.4.1]
  113676331: protein disulfide-isomerase 1-like [K09584; EC 5.3.4.1]
  113665821: endoplasmic reticulum resident protein 29-like [K09586]
  113677544: thioredoxin domain-containing protein 5-like [K13984; EC 5.3.4.1]
  113684451: ERO1-like protein beta isoform X1 [K10976; EC 1.8.4.-]
  113670150: protein OS-9-like [K10088]
  113687085: endoplasmic reticulum lectin 1-like [K14008]
  113675762: translocon-associated protein subunit alpha-like [K13249]
  113683459: translocon-associated protein subunit beta-like [K13250]
  113672217: translocon-associated protein subunit gamma-like [K13251]
  113664366: translocon-associated protein subunit delta-like [K04571]
  113686512: B-cell receptor-associated protein 31-like isoform X1 [K14009]
  113669361: translocating chain-associated membrane protein 1-like isoform X1 [K14010]
  113664701: derlin-1-like [K11519]
  113685314: derlin-2-like [K13989]
  113664869: LOW QUALITY PROTEIN: UBX domain-containing protein 1-like [K24348]
  113668123: UBX domain-containing protein 6-like [K14011]
  113665003: NSFL1 cofactor p47-like isoform X1 [K14012]
  113683087: small VCP/p97-interacting protein-like [K14014]
  113664571: transitional endoplasmic reticulum ATPase [K13525]
  113680088: nuclear protein localization protein 4 homolog [K14015]
  113673744: ubiquitin recognition factor in ER-associated degradation protein 1-like [K14016]
  113671487: heat shock cognate 71 kDa protein-like [K03283]
  113667449: heat shock 70 kDa protein 1-like [K03283]
  113665715: heat shock protein 70 A1-like [K03283]
  113679819: heat shock cognate 71 kDa protein-like [K03283]
  113670397: dnaJ homolog subfamily A member 1-like [K09502]
  113673952: dnaJ homolog subfamily A member 2-like [K09503]
  113675784: dnaJ homolog subfamily B member 5-like [K09507]
  113676263: dnaJ homolog subfamily B member 4-like [K09507]
  113683169: dnaJ homolog subfamily C member 5-like isoform X1 [K09525]
  113672780: heat shock protein HSP 90-beta-like [K04079]
  113673274: 97 kDa heat shock protein-like [K09485]
  113677727: BAG family molecular chaperone regulator 1-like [K09555]
  113680317: hsp70-binding protein 1-like isoform X1 [K09562]
  113664410: protein lethal(2)essential for life-like [K09542]
  113669264: ubiquitin thioesterase OTU1-like [K13719; EC 3.1.2.-]
  113682733: phospholipase A-2-activating protein-like [K14018]
  113679986: UV excision repair protein RAD23 homolog B-like [K10839]
  113679712: ubiquilin-1-like isoform X1 [K04523]
  113673876: peptide-N(4)-(N-acetyl-beta- glucosaminyl)asparagine amidase-like [K01456; EC 3.5.1.52]
  113673879: peptide-N(4)-(N-acetyl-beta- glucosaminyl)asparagine amidase-like [K01456; EC 3.5.1.52]
  113665949: ataxin-3-like [K11863; EC 3.4.22.-]
  113674589: ubiquitin conjugation factor E4 B-like [K10597; EC 2.3.2.27]
  113681556: eukaryotic translation initiation factor 2 subunit 1-like [K03237]
  113670326: cyclic AMP-dependent transcription factor ATF-4-like [K04374]
  113666743: apoptosis regulator R1-like [K02161]
  113675715: apoptosis regulator Bcl-2-like [K02161]
  113679374: cyclic AMP-dependent transcription factor ATF-6 beta-like [K09054]
  113677062: wolframin-like [K14020]
  113685328: membrane-bound transcription factor site-1 protease-like [K08653; EC 3.4.21.112]
  113672162: membrane-bound transcription factor site-2 protease-like [K07765; EC 3.4.24.85]
  113679381: uncharacterized protein LOC113679381 [K09027]
  113671430: serine/threonine-protein kinase/endoribonuclease IRE1-like isoform X1 [K08852; EC 2.7.11.1, 3.1.26.-]
  113673552: TNF receptor-associated factor 2-like [K03173; EC 2.3.2.27]
  113686733: TNF receptor-associated factor 2-like [K03173; EC 2.3.2.27]
  113681688: dual specificity mitogen-activated protein kinase kinase 7-like [K04431; EC 2.7.12.2]
  113664928: stress-activated protein kinase JNK-like isoform X1 [K04440; EC 2.7.11.24]
  113669589: apoptosis regulator BAX-like [K02159]
  113673481: bcl-2 homologous antagonist/killer-like [K14021]
  113665947: E3 ubiquitin-protein ligase MARCH6-like isoform X1 [K10661; EC 2.3.2.27]
  113671862: ubiquitin-conjugating enzyme E2 J1-like [K10578; EC 2.3.2.23]
  113680717: ubiquitin-conjugating enzyme E2 J2-like [K04554; EC 2.3.2.23]
  113676694: ubiquitin-conjugating enzyme E2 G1-like [K10575; EC 2.3.2.23]
  113679116: ubiquitin-conjugating enzyme E2 G2 [K04555; EC 2.3.2.23]
  113677475: E3 ubiquitin-protein ligase synoviolin A-like [K10601; EC 2.3.2.27]
  113667985: E3 ubiquitin-protein ligase RNF185-like [K10666; EC 2.3.2.27]
  113680124: selenoprotein S-like [K14025]
  113675962: protein sel-1 homolog 1-like [K14026]
  113667542: LOW QUALITY PROTEIN: E3 ubiquitin-protein ligase AMFR-like [K10636; EC 2.3.2.36]
  113664625: E3 ubiquitin-protein ligase CHIP-like [K09561; EC 2.3.2.27]
  113677819: ubiquitin-conjugating enzyme E2-17 kDa [K06689; EC 2.3.2.23]
  113677823: ubiquitin-conjugating enzyme E2-17 kDa-like [K06689; EC 2.3.2.23]
  113682110: E3 ubiquitin-protein ligase parkin-like [K04556; EC 2.3.2.31]
  113677930: RING-box protein 1 [K03868; EC 2.3.2.32]
  113680847: cullin-1-like [K03347]
  113678011: S-phase kinase-associated protein 1 [K03094]

This pathway is Protein processing in endoplasmic reticulum - Pocillopora damicornis (lace coral).
KEGG pathway pdam04141
Class: Genetic Information Processing > Folding, sorting and degradation
